Organism: Homo sapiens
Evidence: text mining, prediction, high-throughput screens or automatic expansion of pathway diagrams; not curated as such by hand

Text-mined or predicted regulation:
1. ELF1 (ETS-related transcription factor Elf-1) induces transcription of [this gene product] [ExTRI; PMID 15677713]
2. ERF (ETS domain-containing transcription factor ERF) induces transcription of [this gene product] [ExTRI; PMID 19261734]
3. GTF2I (General transcription factor II-I) induces transcription of [this gene product] [ExTRI; PMID 15677713]
4. Transcription factors without a cited paper, each regulates transcription of [this gene product]: ARID2 [ReMap, DoRothEA confidence D]; CEBPA, CTCF, EGR1, ETS1, FOXP1, GATA3, HNF4A, MITF, SPI1, TP53 [PAZAR, DoRothEA confidence D]; E2F1 [RegNetwork, TRED, DoRothEA confidence D]

Target: HPS4
Identifier: Q9NQG7
Protein name: BLOC-3 complex member HPS4